# Amino acid metabolism > degradation > branched-chain amino acid > isoleucine

Organism: Magnolia biondii
Source: MapMan bin assignment (PLAZA 5.0)

Amino acid metabolism > degradation > branched-chain amino acid > isoleucine > 3-hydroxypropionate dehydrogenase (1):
- MBI18_g28228_MAGBIO

Identifier: 4.2.7.7
Parent bin: Amino acid metabolism > degradation > branched-chain amino acid
Child terms with annotated genes: Amino acid metabolism > degradation > branched-chain amino acid > isoleucine > 3-hydroxypropionate dehydrogenase (1)
